# Cell cycle organisation > DNA replication > elongation > DNA-tracking platform

Organism: Eucalyptus grandis
Source: MapMan bin assignment (PLAZA 5.0)

Cell cycle organisation > DNA replication > elongation > DNA-tracking platform > sliding clamp protein (PCNA) (1):
LOC104422418

Cell cycle organisation > DNA replication > elongation > DNA-tracking platform > PCNA sliding clamp loader complex (6):
Eucgr.A02136, LOC104421373, LOC104441792, LOC104443285, LOC104450918, LOC104450925

Identifier: 13.2.3.4
Parent bin: Cell cycle organisation > DNA replication > elongation
Child terms with annotated genes: Cell cycle organisation > DNA replication > elongation > DNA-tracking platform > sliding clamp protein (PCNA) (1); Cell cycle organisation > DNA replication > elongation > DNA-tracking platform > PCNA sliding clamp loader complex (6)
